Serine biosynthesis in Conchiformibius steedae DSM 2580

Genome GCF_014054725.1 (Betaproteobacteria); 3 of 4 orthologous groups present.

- SerC, Phosphoserine aminotransferase (COG1932; EC 2.6.1.52): H3L98_RS04170 (WP_027022526.1, 367 aa)
- SerB, Phosphoserine phosphatase (COG0560; EC 3.1.3.3): H3L98_RS02650 (WP_027022293.1, 222 aa), H3L98_RS05695 (WP_027021148.1, 276 aa)
- GlyA, Glycine/serine hydroxymethyltransferase (COG0112; EC 2.1.2.1): H3L98_RS02525 (WP_027022314.1, 416 aa)
Not found in this genome: SerA (COG0111)
